Organism: Carpinus fangiana
Source: MapMan bin assignment (PLAZA 5.0)

Protease (1):
Cfa015393

Protease (1):
Cfa013791

Protease (1):
Cfa009140

Protease (1):
Cfa018891

MapMan bin: Protein homeostasis > ubiquitin-proteasome system > ubiquitin-fold protein deconjugation > SUMO deconjugation
Identifier: 19.2.3.2
Parent bin: Protein homeostasis > ubiquitin-proteasome system > ubiquitin-fold protein deconjugation
Child terms with annotated genes: Protein homeostasis > ubiquitin-proteasome system > ubiquitin-fold protein deconjugation > SUMO deconjugation > protease (ELS) (1); Protein homeostasis > ubiquitin-proteasome system > ubiquitin-fold protein deconjugation > SUMO deconjugation > protease (SPF) (1); Protein homeostasis > ubiquitin-proteasome system > ubiquitin-fold protein deconjugation > SUMO deconjugation > protease (OTS) (1); Protein homeostasis > ubiquitin-proteasome system > ubiquitin-fold protein deconjugation > SUMO deconjugation > protease (FUG) (1)
